Oryza sativa japonica Nipponbare: enzymatic reactions outside pathways, EC 1.11

Source: RiceCyc

Reactions:
- a reduced acceptor + H2O2 <=> an acceptor + 2 H2O (EC 1.11.1.7; PEROXID-RXN)
   enzyme: peroxidase 2 precursor, putative, encoded by LOC_Os10g39160.1 (LOC_OS10G39160.1), LOC_Os06g32980.1 (LOC_OS06G32980.1)
   enzyme: peroxidase 1 precursor, putative, expressed, encoded by LOC_Os10g39170.1 (LOC_OS10G39170.1), LOC_Os07g01370.1 (LOC_OS07G01370.1), LOC_Os07g01400.1 (LOC_OS07G01400.1), LOC_Os07g01410.1 (LOC_OS07G01410.1), LOC_Os07g06175.1 (LOC_OS07G06175.1), LOC_Os07g34670.1 (LOC_OS07G34670.1), LOC_Os07g44550.1 (LOC_OS07G44550.1), LOC_Os06g20150.1 (LOC_OS06G20150.1), LOC_Os06g29470.1 (LOC_OS06G29470.1), LOC_Os05g04380.1 (LOC_OS05G04380.1), LOC_Os05g04470.1 (LOC_OS05G04470.1), LOC_Os05g04490.1 (LOC_OS05G04490.1), LOC_Os05g06970.1 (LOC_OS05G06970.1), LOC_Os05g41990.1 (LOC_OS05G41990.1), LOC_Os05g42000.1 (LOC_OS05G42000.1), LOC_Os04g53640.1 (LOC_OS04G53640.1), LOC_Os03g25280.1 (LOC_OS03G25280.1), LOC_Os03g25300.1 (LOC_OS03G25300.1), LOC_Os01g19020.1 (LOC_OS01G19020.1), LOC_Os01g22230.1 (LOC_OS01G22230.1), LOC_Os01g22249.1 (LOC_OS01G22249.1), LOC_Os01g22336.1 (LOC_OS01G22336.1), LOC_Os11g43980.1 (LOC_OS11G43980.1), LOC_Os01g22370.1 (LOC_OS01G22370.1)
   enzyme: retrotransposon protein, putative, unclassified, encoded by LOC_Os10g39530.1 (LOC_OS10G39530.1), LOC_Os01g31350.1 (LOC_OS01G31350.1), LOC_Os07g08630.1 (LOC_OS07G08630.1), LOC_Os04g16990.1 (LOC_OS04G16990.1), LOC_Os02g06140.1 (LOC_OS02G06140.1), LOC_Os01g67800.1 (LOC_OS01G67800.1), LOC_Os12g12650.1 (LOC_OS12G12650.1), LOC_Os10g01750.1 (LOC_OS10G01750.1)
   enzyme: peroxidase, encoded by LOC_Os10g41720.1 (LOC_OS10G41720.1), LOC_Os01g28030.1 (LOC_OS01G28030.1), LOC_Os09g15500.1 (LOC_OS09G15500.1), LOC_Os09g15510.1 (LOC_OS09G15510.1), LOC_Os09g29490.1 (LOC_OS09G29490.1), LOC_Os09g32964.1 (LOC_OS09G32964.1), LOC_Os08g02110.1 (LOC_OS08G02110.1), LOC_Os08g20730.1 (LOC_OS08G20730.1), LOC_Os01g36240.1 (LOC_OS01G36240.1), LOC_Os08g42030.1 (LOC_OS08G42030.1), LOC_Os07g02440.1 (LOC_OS07G02440.1), LOC_Os07g31610.1 (LOC_OS07G31610.1), LOC_Os07g34710.1 (LOC_OS07G34710.1), LOC_Os07g49360.1 (LOC_OS07G49360.1), LOC_Os06g16350.1 (LOC_OS06G16350.1), LOC_Os06g46799.1 (LOC_OS06G46799.1), LOC_Os04g34630.1 (LOC_OS04G34630.1), LOC_Os04g39100.1 (LOC_OS04G39100.1), LOC_Os04g42100.1 (LOC_OS04G42100.1), LOC_Os04g51300.1 (LOC_OS04G51300.1), LOC_Os04g59150.1 (LOC_OS04G59150.1), LOC_Os04g59160.1 (LOC_OS04G59160.1), LOC_Os04g59190.1 (LOC_OS04G59190.1), LOC_Os04g59200.1 (LOC_OS04G59200.1), LOC_Os04g59210.1 (LOC_OS04G59210.1), LOC_Os04g59260.1 (LOC_OS04G59260.1), LOC_Os01g73170.1 (LOC_OS01G73170.1), LOC_Os03g13180.1 (LOC_OS03G13180.1), LOC_Os03g13200.1 (LOC_OS03G13200.1), LOC_Os03g13210.1 (LOC_OS03G13210.1), LOC_Os01g73190.1 (LOC_OS01G73190.1), LOC_Os01g73200.1 (LOC_OS01G73200.1), LOC_Os03g36560.1 (LOC_OS03G36560.1), LOC_Os01g73220.1 (LOC_OS01G73220.1), LOC_Os03g55410.1 (LOC_OS03G55410.1), LOC_Os03g55420.1 (LOC_OS03G55420.1), LOC_Os02g06630.1 (LOC_OS02G06630.1), LOC_Os09g36140.1 (LOC_OS09G36140.1), LOC_Os02g50770.1 (LOC_OS02G50770.1), LOC_Os08g38610.1 (LOC_OS08G38610.1), LOC_Os08g23430.1 (LOC_OS08G23430.1), LOC_Os07g44070.1 (LOC_OS07G44070.1), LOC_Os07g02300.1 (LOC_OS07G02300.1), LOC_Os06g50910.1 (LOC_OS06G50910.1), LOC_Os02g58720.1 (LOC_OS02G58720.1), LOC_Os03g63520.1 (LOC_OS03G63520.1), LOC_Os01g07770.1 (LOC_OS01G07770.1), LOC_Os01g68000.1 (LOC_OS01G68000.1), LOC_Os12g02080.1 (LOC_OS12G02080.1), LOC_Os12g08920.1 (LOC_OS12G08920.1), LOC_Os01g15810.1 (LOC_OS01G15810.1), LOC_Os01g15830.1 (LOC_OS01G15830.1), LOC_Os12g26290.1 (LOC_OS12G26290.1), LOC_Os12g34524.1 (LOC_OS12G34524.1), LOC_Os11g02130.1 (LOC_OS11G02130.1), LOC_Os11g10460.1 (LOC_OS11G10460.1), LOC_Os10g01760.1 (LOC_OS10G01760.1), LOC_Os10g02040.1 (LOC_OS10G02040.1), LOC_Os10g02070.1 (LOC_OS10G02070.1)
   enzyme: L-ascorbate peroxidase, encoded by LOC_Os09g36750.1 (LOC_OS09G36750.1), LOC_Os08g41090.1 (LOC_OS08G41090.1), LOC_Os08g43560.1 (LOC_OS08G43560.1), LOC_Os07g49400.1 (LOC_OS07G49400.1), LOC_Os04g14680.1 (LOC_OS04G14680.1), LOC_Os04g35520.1 (LOC_OS04G35520.1), LOC_Os03g17690.1 (LOC_OS03G17690.1), LOC_Os02g34810.1 (LOC_OS02G34810.1), LOC_Os12g07820.1 (LOC_OS12G07820.1), LOC_Os12g07830.1 (LOC_OS12G07830.1)
   enzyme: F-box protein interaction domain containing protein, encoded by LOC_Os09g39000.1 (LOC_OS09G39000.1)
   enzyme: expressed protein, encoded by LOC_Os08g02350.1 (LOC_OS08G02350.1), LOC_Os03g19690.1 (LOC_OS03G19690.1), LOC_Os02g55160.1 (LOC_OS02G55160.1), LOC_Os01g04120.1 (LOC_OS01G04120.1), LOC_Os12g43520.1 (LOC_OS12G43520.1), LOC_Os11g19500.1 (LOC_OS11G19500.1)
   enzyme: myb-like DNA-binding domain containing protein, expressed, encoded by LOC_Os08g37970.1 (LOC_OS08G37970.1)
   enzyme: peroxidase 1 precursor, putative, encoded by LOC_Os07g01380.1 (LOC_OS07G01380.1), LOC_Os07g01420.1 (LOC_OS07G01420.1), LOC_Os07g06286.1 (LOC_OS07G06286.1), LOC_Os07g06380.1 (LOC_OS07G06380.1), LOC_Os01g18930.1 (LOC_OS01G18930.1)
   enzyme: ethylene-insensitive protein 2, putative, expressed, encoded by LOC_Os07g06190.1 (LOC_OS07G06190.1), LOC_Os07g06300.1 (LOC_OS07G06300.1)
   enzyme: peroxidase 66 precursor, putative, encoded by LOC_Os07g44460.1 (LOC_OS07G44460.1)
   enzyme: peroxidase, putative, expressed, encoded by LOC_Os07g44480.1 (LOC_OS07G44480.1)
   enzyme: peroxidase 56 precursor, putative, expressed, encoded by LOC_Os07g44499.1 (LOC_OS07G44499.1), LOC_Os06g27850.1 (LOC_OS06G27850.1), LOC_Os01g57730.1 (LOC_OS01G57730.1)
   enzyme: peroxidase 66 precursor, putative, expressed, encoded by LOC_Os07g44590.1 (LOC_OS07G44590.1), LOC_Os03g02920.1 (LOC_OS03G02920.1), LOC_Os03g25330.1 (LOC_OS03G25330.1), LOC_Os03g25360.1 (LOC_OS03G25360.1)
   enzyme: peroxidase, putative, encoded by LOC_Os07g44600.1 (LOC_OS07G44600.1)
   enzyme: peroxidase 2 precursor, putative, expressed, encoded by LOC_Os07g47990.1 (LOC_OS07G47990.1), LOC_Os07g48010.1 (LOC_OS07G48010.1), LOC_Os07g48020.1 (LOC_OS07G48020.1), LOC_Os07g48030.1 (LOC_OS07G48030.1), LOC_Os07g48040.1 (LOC_OS07G48040.1), LOC_Os06g33080.1 (LOC_OS06G33080.1), LOC_Os06g33100.1 (LOC_OS06G33100.1), LOC_Os05g04410.1 (LOC_OS05G04410.1), LOC_Os04g55740.1 (LOC_OS04G55740.1), LOC_Os03g22010.1 (LOC_OS03G22010.1), LOC_Os03g32050.1 (LOC_OS03G32050.1), LOC_Os01g22352.1 (LOC_OS01G22352.1)
   enzyme: peroxidase precursor, putative, expressed, encoded by LOC_Os07g48050.1 (LOC_OS07G48050.1), LOC_Os04g04750.1 (LOC_OS04G04750.1), LOC_Os02g14170.1 (LOC_OS02G14170.1)
   enzyme: cationic peroxidase 1 precursor, putative, expressed, encoded by LOC_Os07g48060.1 (LOC_OS07G48060.1), LOC_Os11g02100.1 (LOC_OS11G02100.1)
   enzyme: peroxidase family protein, expressed, encoded by LOC_Os06g13050.1 (LOC_OS06G13050.1)
   enzyme: cytochrome P450 76C2, putative, expressed, encoded by LOC_Os06g30640.1 (LOC_OS06G30640.1)
   enzyme: lignin forming anionic peroxidase precursor, putative, encoded by LOC_Os06g32960.1 (LOC_OS06G32960.1)
   enzyme: lignin forming anionic peroxidase precursor, putative, expressed, encoded by LOC_Os06g32990.1 (LOC_OS06G32990.1)
   enzyme: peroxidase precursor, putative, encoded by LOC_Os06g33090.1 (LOC_OS06G33090.1), LOC_Os12g09460.1 (LOC_OS12G09460.1)
   enzyme: peroxidase 52 precursor, putative, expressed, encoded by LOC_Os06g35480.1 (LOC_OS06G35480.1), LOC_Os06g35520.1 (LOC_OS06G35520.1), LOC_Os03g22020.1 (LOC_OS03G22020.1), LOC_Os02g14160.1 (LOC_OS02G14160.1)
   enzyme: peroxidase 52 precursor, putative, encoded by LOC_Os06g35490.1 (LOC_OS06G35490.1), LOC_Os02g14180.1 (LOC_OS02G14180.1)
   enzyme: subtilisin-like protease precursor, putative, expressed, encoded by LOC_Os06g40700.1 (LOC_OS06G40700.1)
   enzyme: peroxidase 16 precursor, putative, expressed, encoded by LOC_Os06g48000.1 (LOC_OS06G48000.1), LOC_Os06g48010.1 (LOC_OS06G48010.1), LOC_Os06g48030.1 (LOC_OS06G48030.1), LOC_Os04g56180.1 (LOC_OS04G56180.1)
   enzyme: peroxidase 45 precursor, putative, expressed, encoded by LOC_Os06g48020.1 (LOC_OS06G48020.1)
   enzyme: peroxidase 24 precursor, putative, expressed, encoded by LOC_Os05g04440.1 (LOC_OS05G04440.1), LOC_Os01g16450.1 (LOC_OS01G16450.1)
   enzyme: peroxidase 12 precursor, putative, expressed, encoded by LOC_Os05g04450.1 (LOC_OS05G04450.1)
   enzyme: peroxidase 63 precursor, putative, expressed, encoded by LOC_Os05g04500.1 (LOC_OS05G04500.1)
   enzyme: peroxidase 29 precursor, putative, expressed, encoded by LOC_Os05g14260.1 (LOC_OS05G14260.1)
   enzyme: glycerol-3-phosphate dehydrogenase (NAD+), encoded by LOC_Os05g41590.1 (LOC_OS05G41590.1)
   enzyme: peroxidase family protein, encoded by LOC_Os01g51550.1 (LOC_OS01G51550.1)
   enzyme: peroxidase 53 precursor, putative, encoded by LOC_Os04g01550.1 (LOC_OS04G01550.1)
   enzyme: peroxidase 28 precursor, putative, encoded by LOC_Os04g06860.1 (LOC_OS04G06860.1), LOC_Os01g18970.1 (LOC_OS01G18970.1)
   enzyme: cytokinin dehydrogenase 5 precursor, putative, encoded by LOC_Os04g44230.1 (LOC_OS04G44230.1)
   enzyme: copine-4, putative, expressed, encoded by LOC_Os01g73000.1 (LOC_OS01G73000.1)
   enzyme: cationic peroxidase 2 precursor, putative, expressed, encoded by LOC_Os03g02939.1 (LOC_OS03G02939.1)
   enzyme: peroxidase 28 precursor, putative, expressed, encoded by LOC_Os03g05770.1 (LOC_OS03G05770.1)
   enzyme: tetratricopeptide-like helical, putative, expressed, encoded by LOC_Os03g11700.1 (LOC_OS03G11700.1)
   enzyme: solute carrier family 2, facilitated glucose transporter member 8, putative, expressed, encoded by LOC_Os03g24870.1 (LOC_OS03G24870.1)
   enzyme: peroxidase 47 precursor, putative, encoded by LOC_Os03g25320.1 (LOC_OS03G25320.1)
   enzyme: peroxidase 47 precursor, putative, expressed, encoded by LOC_Os03g25340.1 (LOC_OS03G25340.1), LOC_Os03g25370.1 (LOC_OS03G25370.1)
   enzyme: cationic peroxidase 1 precursor, putative, encoded by LOC_Os03g32060.1 (LOC_OS03G32060.1), LOC_Os12g02060.1 (LOC_OS12G02060.1), LOC_Os01g18950.1 (LOC_OS01G18950.1)
   enzyme: kinase, encoded by LOC_Os03g50450.1 (LOC_OS03G50450.1)
   enzyme: peroxidase 68 precursor, putative, expressed, encoded by LOC_Os02g14430.1 (LOC_OS02G14430.1), LOC_Os02g14440.1 (LOC_OS02G14440.1), LOC_Os01g10850.1 (LOC_OS01G10850.1)
   enzyme: peroxidase 68 precursor, putative, encoded by LOC_Os02g14460.1 (LOC_OS02G14460.1)
   enzyme: ATP-dependent DNA helicase recG, putative, expressed, encoded by LOC_Os02g48100.1 (LOC_OS02G48100.1)
   enzyme: catalase, encoded by LOC_Os06g51150.1 (LOC_OS06G51150.1)
   enzyme: regulation of transcription, encoded by LOC_Os01g70310.1 (LOC_OS01G70310.1)
   enzyme: peroxidase E5, putative, encoded by LOC_Os01g18890.1 (LOC_OS01G18890.1)
   enzyme: stigma specific peroxidase precursor, putative, encoded by LOC_Os01g18900.1 (LOC_OS01G18900.1)
   enzyme: peroxidase N precursor, putative, encoded by LOC_Os01g18910.1 (LOC_OS01G18910.1)
   enzyme: transcription-repair coupling factor, putative, expressed, encoded by LOC_Os11g32880.1 (LOC_OS11G32880.1)
   enzyme: acetyl-CoA carboxylase, encoded by LOC_Os10g21910.1 (LOC_OS10G21910.1)
- H2O2 + L-ascorbate <=> 2 H2O + L-dehydro-ascorbate (EC 1.11.1.11; L-ASCORBATE-PEROXIDASE-RXN)
   enzyme: L-ascorbate peroxidase, encoded by LOC_Os08g43560.1 (LOC_OS08G43560.1), LOC_Os07g49400.1 (LOC_OS07G49400.1), LOC_Os04g14680.1 (LOC_OS04G14680.1), LOC_Os03g17690.1 (LOC_OS03G17690.1), LOC_Os12g38900.1 (LOC_OS12G38900.1), LOC_Os01g55870.1 (LOC_OS01G55870.1), LOC_Os12g07820.1 (LOC_OS12G07820.1), LOC_Os12g07830.1 (LOC_OS12G07830.1)
- 2 protein L-cysteine + an alkylhydroperoxide <=> a protein disulfide + H2O + an alcohol (EC 1.11.1.15; 1.11.1.15-RXN)
   enzyme: thioredoxin peroxidase, encoded by LOC_Os07g44430.1 (LOC_OS07G44430.1), LOC_Os07g44440.1 (LOC_OS07G44440.1)
   enzyme: peroxiredoxin bcp, putative, expressed, encoded by LOC_Os06g09610.1 (LOC_OS06G09610.1)
